KBase model GCF_000092465.1: Histidine metabolism
Organism: Staphylothermus hellenicus DSM 12710
4 reactions.
The model file names no subsystems; reactions are grouped by the subsystem or pathway that their identifiers have in BiGG, VMH, KEGG or MetaCyc, so a group may be only a fragment of its pathway.

- CO2 + NH3 + L-Glutamate => H2O + 2 H+ + N-Carbamyl-L-glutamate in the cytosol. N-carbamyl-L-glutamate amidohydrolase (EC 3.5.1.87), no gene assigned. KEGG R00254.
- H+ + N-Carbamyl-L-glutamate => H2O + Hydantoin-propionate in the cytosol. rxn03329, no gene assigned. KEGG R04875.
- H+ + 4-Imidazolone-5-propanoate => H2O + Urocanate in the cytosol. 4,5-Dihydro-4-oxo-5-imidazolepropanoate hydro-lyase (EC 4.2.1.49), no gene assigned. KEGG R02914.
- NH3 + Urocanate => L-Histidine in the cytosol. L-histidine ammonia-lyase (urocanate-forming) (EC 4.3.1.3), no gene assigned. KEGG R01168.